Lipoprotein biosynthesis (N-acyl transfer) in Stappia sediminis

Class: Protein modification. Proteins placed by automatic annotation (unreviewed entries).

Member: apolipoprotein N-acyltransferase (EC 2.3.1.269). Genes: lnt (GR183_18010, A0A7X3LXF1)
  N-terminal S-1,2-diacyl-sn-glyceryl-L-cysteinyl-[lipoprotein] + a glycerophospholipid = N-acyl-S-1,2-diacyl-sn-glyceryl-L-cysteinyl-[lipoprotein] + a 2-acyl-sn-glycero-3-phospholipid + H(+) [RHEA:48228]
